Organism: Lupinus albus
Source: MapMan bin assignment (PLAZA 5.0)

CaCA family (22):
Lalb_Chr01g0013661 Lalb_Chr01g0016711 Lalb_Chr01g0023101 Lalb_Chr02g0157381 Lalb_Chr03g0030981 Lalb_Chr03g0043301 Lalb_Chr06g0166491 Lalb_Chr11g0074251 Lalb_Chr12g0206961 Lalb_Chr14g0364841 Lalb_Chr14g0376171 Lalb_Chr15g0077161 Lalb_Chr15g0082481 Lalb_Chr17g0337431 Lalb_Chr19g0133991 Lalb_Chr19g0134001 Lalb_Chr22g0349381 Lalb_Chr22g0358641 Lalb_Chr22g0358671 Lalb_Chr25g0281571 Lalb_Chr25g0286041 Lalb_Chr25g0286051

Family (15):
Lalb_Chr01g0003451 Lalb_Chr01g0015531 Lalb_Chr03g0026391 Lalb_Chr03g0030331 Lalb_Chr04g0257941 Lalb_Chr04g0258611 Lalb_Chr04g0264641 Lalb_Chr06g0163361 Lalb_Chr12g0210671 Lalb_Chr15g0085671 Lalb_Chr17g0343061 Lalb_Chr18g0047901 Lalb_Chr18g0054081 Lalb_Chr20g0108461 Lalb_Chr25g0284471

MapMan bin: Solute transport > carrier-mediated transport > CDF superfamily
Identifier: 24.2.9
Parent bin: Solute transport > carrier-mediated transport
Child terms with annotated genes: Solute transport > carrier-mediated transport > CDF superfamily > CaCA family (22); Solute transport > carrier-mediated transport > CDF superfamily > CDF family (15)
